L-kynurenine degradation in Andreprevotia lacus DSM 23236

Class: Amino-acid degradation. Proteins placed by automatic annotation (unreviewed entries).

Sub-pathway: L-alanine and anthranilate from L-kynurenine
Step 1 of 1: kynureninase (EC 3.7.1.3). Genes: kynU (SAMN02745857_01542, A0A1W1XH37)
  L-kynurenine + H2O = anthranilate + L-alanine + H(+) [RHEA:16813]
  3-hydroxy-L-kynurenine + H2O = 3-hydroxyanthranilate + L-alanine + H(+) [RHEA:25143]
